A KEGG organism pathway
Organism: Helicobacter acinonychis (Prokaryotes > Bacteria > Campylobacterota > Helicobacter)
Genes are placed on KEGG's reference pathway by orthology. The organism may not use every step.

[Genes]
- rpoB (Hac_1578): DNA-directed RNA polymerase beta chain [K13797; EC 2.7.7.6]
- rpoA (Hac_0160): DNA-directed RNA polymerase alpha chain [K03040; EC 2.7.7.6]
- rpoZ (Hac_0637): DNA-directed RNA polymerase subunit omega [K03060; EC 2.7.7.6]

The pathway described above: RNA polymerase - Helicobacter acinonychis
KEGG pathway hac03020
Class: Genetic Information Processing > Transcription
